IMP biosynthesis via salvage pathway in Streptomonospora litoralis

Class: Purine metabolism. Proteins placed by automatic annotation (unreviewed entries).

Sub-pathway: IMP from hypoxanthine
Step 1 of 1: hypoxanthine phosphoribosyltransferase (EC 2.4.2.8). Genes: hpt (EKD16_21655, A0A4P6Q5Q8)
  GMP + diphosphate = guanine + 5-phospho-alpha-D-ribose 1-diphosphate [RHEA:25424]
  IMP + diphosphate = hypoxanthine + 5-phospho-alpha-D-ribose 1-diphosphate [RHEA:17973]
